DTDP-L-rhamnose biosynthesis in Enterovibrio norvegicus FF-454

Class: Carbohydrate biosynthesis. Proteins placed by automatic annotation (unreviewed entries).

Member: dTDP-4-dehydrorhamnose 3,5-epimerase (EC 5.1.3.13). Genes: A1OK_09745 (A0A1E5C797)
  dTDP-4-dehydro-6-deoxy-alpha-D-glucose = dTDP-4-dehydro-beta-L-rhamnose [RHEA:16969]
Member: dTDP-4-dehydrorhamnose reductase (EC 1.1.1.133). Genes: A1OK_09750 (A0A1E5C7E1)
  dTDP-beta-L-rhamnose + NADP(+) = dTDP-4-dehydro-beta-L-rhamnose + NADPH + H(+) [RHEA:21796]
